Valine, leucine and isoleucine degradation - Neorhizobium petrolearium
KEGG pathway npm00280
Organism: Neorhizobium petrolearium (Prokaryotes > Bacteria > Alphaproteobacteria > Neorhizobium)
Derived from the reference map by orthology, which does not show that the pathway is active here.
Class: Metabolism > Amino acid metabolism

[Leucine degradation, leucine => acetoacetate + acetyl-CoA (module M00036, complete in this genome)]
Step 1: L-Leucine <=> 4-Methyl-2-oxopentanoate. L-Leucine + 2-Oxoglutarate <=> 4-Methyl-2-oxopentanoate + L-Glutamate (R01090, EC 2.6.1.42). Catalysed by branched-chain amino acid aminotransferase: QEO92_03620, QEO92_15105, QEO92_31155.
Step 2: 4-Methyl-2-oxopentanoate + Enzyme N6-(lipoyl)lysine => [Dihydrolipoyllysine-residue (2-methylpropanoyl)transferase] S-(3-methylbutanoyl)dihydrolipoyllysine. 4-Methyl-2-oxopentanoate + Thiamin diphosphate <=> 3-Methyl-1-hydroxybutyl-ThPP + CO2 (R07601, EC 1.2.4.4). Catalysed by 2-oxoisovalerate dehydrogenase E1 component subunit alpha: QEO92_16190; 2-oxoisovalerate dehydrogenase E1 component subunit beta: QEO92_16185. Then: 3-Methyl-1-hydroxybutyl-ThPP + Enzyme N6-(lipoyl)lysine <=> [Dihydrolipoyllysine-residue (2-methylpropanoyl)transferase] S-(3-methylbutanoyl)dihydrolipoyllysine + Thiamin diphosphate (R07602, EC 1.2.4.4). Catalysed by 2-oxoisovalerate dehydrogenase E1 component subunit alpha: QEO92_16190; 2-oxoisovalerate dehydrogenase E1 component subunit beta: QEO92_16185.
Step 3: [Dihydrolipoyllysine-residue (2-methylpropanoyl)transferase] S-(3-methylbutanoyl)dihydrolipoyllysine => 3-Methylbutanoyl-CoA + Enzyme N6-(dihydrolipoyl)lysine. 3-Methylbutanoyl-CoA + Enzyme N6-(dihydrolipoyl)lysine <=> CoA + [Dihydrolipoyllysine-residue (2-methylpropanoyl)transferase] S-(3-methylbutanoyl)dihydrolipoyllysine (R04097, EC 2.3.1.168). Catalysed by 2-oxoisovalerate dehydrogenase E2 component (dihydrolipoyl transacylase): QEO92_16180.
Step 4: Enzyme N6-(dihydrolipoyl)lysine => Enzyme N6-(lipoyl)lysine. Enzyme N6-(dihydrolipoyl)lysine + NAD+ <=> Enzyme N6-(lipoyl)lysine + NADH + H+ (R07618, EC 1.8.1.4). Catalysed by dihydrolipoyl dehydrogenase: lpdA (QEO92_08780), lpdA (QEO92_16175), lpdA (QEO92_21315).
Step 5: From the product of step 3: 3-Methylbutanoyl-CoA => 3-Methylcrotonyl-CoA. 3-Methylbutanoyl-CoA + FAD <=> 3-Methylcrotonyl-CoA + FADH2 (R04095, EC 1.3.8.4, 1.3.8.7). Catalysed by acyl-CoA dehydrogenase: QEO92_22470, QEO92_23025, QEO92_29760, QEO92_29780, QEO92_31330; isovaleryl-CoA dehydrogenase: QEO92_26105.
Step 6: 3-Methylcrotonyl-CoA => 3-Methylglutaconyl-CoA. ATP + 3-Methylcrotonyl-CoA + HCO3- <=> ADP + Orthophosphate + 3-Methylglutaconyl-CoA (R04138, EC 6.4.1.4). Catalysed by 3-methylcrotonyl-CoA carboxylase alpha subunit: QEO92_26115; 3-methylcrotonyl-CoA carboxylase beta subunit: QEO92_26110.
Step 7: 3-Methylglutaconyl-CoA <=> (S)-3-Hydroxy-3-methylglutaryl-CoA. (S)-3-Hydroxy-3-methylglutaryl-CoA <=> 3-Methylglutaconyl-CoA + H2O (R02085, EC 4.2.1.18). Catalysed by methylglutaconyl-CoA hydratase: QEO92_26125.
Step 8: (S)-3-Hydroxy-3-methylglutaryl-CoA => Acetoacetate. (S)-3-Hydroxy-3-methylglutaryl-CoA <=> Acetyl-CoA + Acetoacetate (R01360, EC 4.1.3.4). Catalysed by hydroxymethylglutaryl-CoA lyase: QEO92_26120, QEO92_31515.

[Propanoyl-CoA metabolism, propanoyl-CoA => succinyl-CoA (module M00741, complete in this genome)]
Step 1: Propanoyl-CoA => (S)-Methylmalonyl-CoA. ATP + Propanoyl-CoA + HCO3- <=> ADP + Orthophosphate + (S)-Methylmalonyl-CoA (R01859, EC 6.4.1.3). Catalysed by propionyl-CoA carboxylase alpha subunit: QEO92_24970; propionyl-CoA carboxylase beta subunit: QEO92_24955.
Step 2: (S)-Methylmalonyl-CoA <=> (R)-Methylmalonyl-CoA. (R)-Methylmalonyl-CoA <=> (S)-Methylmalonyl-CoA (R02765, EC 5.1.99.1). Catalysed by methylmalonyl-CoA/ethylmalonyl-CoA epimerase: mce (QEO92_06610).
Step 3: (R)-Methylmalonyl-CoA <=> Succinyl-CoA (R00833, EC 5.4.99.2). Catalysed by methylmalonyl-CoA mutase: scpA (QEO92_24975).

[Further reactions]
- 3-Methyl-2-oxobutanoic acid + Thiamin diphosphate => 2-Methyl-1-hydroxypropyl-ThPP. 3-Methyl-2-oxobutanoic acid + Thiamin diphosphate <=> 2-Methyl-1-hydroxypropyl-ThPP + CO2 (R07599, EC 1.2.4.4). Catalysed by 2-oxoisovalerate dehydrogenase E1 component subunit alpha: QEO92_16190; 2-oxoisovalerate dehydrogenase E1 component subunit beta: QEO92_16185.
- 2-Methyl-1-hydroxypropyl-ThPP + Enzyme N6-(lipoyl)lysine <=> [Dihydrolipoyllysine-residue (2-methylpropanoyl)transferase] S-(2-methylpropanoyl)dihydrolipoyllysine + Thiamin diphosphate (R07600, EC 1.2.4.4). Catalysed by 2-oxoisovalerate dehydrogenase E1 component subunit alpha: QEO92_16190; 2-oxoisovalerate dehydrogenase E1 component subunit beta: QEO92_16185.
- (S)-3-Methyl-2-oxopentanoic acid + Thiamin diphosphate => 2-Methyl-1-hydroxybutyl-ThPP. (S)-3-Methyl-2-oxopentanoic acid + Thiamin diphosphate <=> 2-Methyl-1-hydroxybutyl-ThPP + CO2 (R07603, EC 1.2.4.4). Catalysed by 2-oxoisovalerate dehydrogenase E1 component subunit alpha: QEO92_16190; 2-oxoisovalerate dehydrogenase E1 component subunit beta: QEO92_16185.
- Enzyme N6-(lipoyl)lysine + 2-Methyl-1-hydroxybutyl-ThPP => [Dihydrolipoyllysine-residue (2-methylpropanoyl)transferase] S-(2-methylbutanoyl)dihydrolipoyllysine + Thiamin diphosphate. 2-Methyl-1-hydroxybutyl-ThPP + Enzyme N6-(lipoyl)lysine <=> [Dihydrolipoyllysine-residue (2-methylpropanoyl)transferase] S-(2-methylbutanoyl)dihydrolipoyllysine + Thiamin diphosphate (R07604, EC 1.2.4.4). Catalysed by 2-oxoisovalerate dehydrogenase E1 component subunit alpha: QEO92_16190; 2-oxoisovalerate dehydrogenase E1 component subunit beta: QEO92_16185.
- [Dihydrolipoyllysine-residue (2-methylpropanoyl)transferase] S-(2-methylbutanoyl)dihydrolipoyllysine => (S)-2-Methylbutanoyl-CoA + Enzyme N6-(dihydrolipoyl)lysine. (S)-2-Methylbutanoyl-CoA + Enzyme N6-(dihydrolipoyl)lysine <=> CoA + [Dihydrolipoyllysine-residue (2-methylpropanoyl)transferase] S-(2-methylbutanoyl)dihydrolipoyllysine (R03174, EC 2.3.1.168). Catalysed by 2-oxoisovalerate dehydrogenase E2 component (dihydrolipoyl transacylase): QEO92_16180.
- (S)-2-Methylbutanoyl-CoA => 2-Methylbut-2-enoyl-CoA. (S)-2-Methylbutanoyl-CoA + Acceptor <=> 2-Methylbut-2-enoyl-CoA + Reduced acceptor (R03172, EC 1.3.8.1, 1.3.8.7). Catalysed by butyryl-CoA dehydrogenase: QEO92_31205, QEO92_31370; acyl-CoA dehydrogenase: QEO92_22470, QEO92_23025, QEO92_29760, QEO92_29780, QEO92_31330.
- 2-Methylbut-2-enoyl-CoA => (2S,3S)-3-Hydroxy-2-methylbutanoyl-CoA. (2S,3S)-3-Hydroxy-2-methylbutanoyl-CoA <=> 2-Methylbut-2-enoyl-CoA + H2O (R04204, EC 4.2.1.17). Catalysed by enoyl-CoA hydratase: QEO92_26840; 3-hydroxyacyl-CoA dehydrogenase / enoyl-CoA hydratase / 3-hydroxybutyryl-CoA epimerase: QEO92_01050.
- (2S,3S)-3-Hydroxy-2-methylbutanoyl-CoA <=> 2-Methylacetoacetyl-CoA. (2S,3S)-3-Hydroxy-2-methylbutanoyl-CoA + NAD+ <=> 2-Methylacetoacetyl-CoA + NADH + H+ (R04203, EC 1.1.1.35). Catalysed by 3-hydroxyacyl-CoA dehydrogenase / enoyl-CoA hydratase / 3-hydroxybutyryl-CoA epimerase: QEO92_01050.
- 2-Methylacetoacetyl-CoA => Propanoyl-CoA + Acetyl-CoA. Propanoyl-CoA + Acetyl-CoA <=> CoA + 2-Methylacetoacetyl-CoA (R00927, EC 2.3.1.16). Catalysed by acetyl-CoA acyltransferase: QEO92_22830.
- Acetyl-CoA <=> Acetoacetyl-CoA. 2 Acetyl-CoA <=> CoA + Acetoacetyl-CoA (R00238, EC 2.3.1.16, 2.3.1.9). Catalysed by acetyl-CoA C-acetyltransferase: QEO92_01045, QEO92_21940, QEO92_22100; acetyl-CoA acyltransferase: QEO92_22830.
- [Dihydrolipoyllysine-residue (2-methylpropanoyl)transferase] S-(2-methylpropanoyl)dihydrolipoyllysine => 2-Methylpropanoyl-CoA + Enzyme N6-(dihydrolipoyl)lysine. 2-Methylpropanoyl-CoA + Enzyme N6-(dihydrolipoyl)lysine <=> CoA + [Dihydrolipoyllysine-residue (2-methylpropanoyl)transferase] S-(2-methylpropanoyl)dihydrolipoyllysine (R02662, EC 2.3.1.168). Catalysed by 2-oxoisovalerate dehydrogenase E2 component (dihydrolipoyl transacylase): QEO92_16180.
- 2-Methylpropanoyl-CoA => 2-Methylprop-2-enoyl-CoA. 2-Methylpropanoyl-CoA + Acceptor <=> 2-Methylprop-2-enoyl-CoA + Reduced acceptor (R02661, EC 1.3.8.1, 1.3.8.7). Catalysed by butyryl-CoA dehydrogenase: QEO92_31205, QEO92_31370; acyl-CoA dehydrogenase: QEO92_22470, QEO92_23025, QEO92_29760, QEO92_29780, QEO92_31330.
- 2-Methylprop-2-enoyl-CoA => (S)-3-Hydroxyisobutyryl-CoA. 2-Methylprop-2-enoyl-CoA + H2O <=> (S)-3-Hydroxyisobutyryl-CoA (R04224, EC 4.2.1.17). Catalysed by enoyl-CoA hydratase: QEO92_26840; 3-hydroxyacyl-CoA dehydrogenase / enoyl-CoA hydratase / 3-hydroxybutyryl-CoA epimerase: QEO92_01050.
- (S)-3-Hydroxyisobutyrate <=> (S)-Methylmalonate semialdehyde. (S)-3-Hydroxyisobutyrate + NAD+ <=> (S)-Methylmalonate semialdehyde + NADH + H+ (R05066, EC 1.1.1.31). Catalysed by 3-hydroxyisobutyrate dehydrogenase: mmsB (QEO92_17575), QEO92_27460, QEO92_31160, QEO92_33095.
- (S)-Methylmalonate semialdehyde => Methylmalonate. (S)-Methylmalonate semialdehyde + NAD+ + H2O <=> Methylmalonate + NADH + H+ (R03869, EC 1.2.1.3). Catalysed by aldehyde dehydrogenase (NAD+): QEO92_16095, QEO92_20010, QEO92_27485.
- Methylmalonate => (R)-Methylmalonyl-CoA. Methylmalonate + CoA + ATP <=> (R)-Methylmalonyl-CoA + AMP + Diphosphate (R03383, EC 6.2.1.-). Catalysed by malonyl-CoA/methylmalonyl-CoA synthetase: QEO92_24340.
- 3-Methylcrotonyl-CoA <=> 3-Hydroxyisovaleryl-CoA. 3-Hydroxyisovaleryl-CoA <=> 3-Methylcrotonyl-CoA + H2O (R04137, EC 4.2.1.17). Catalysed by enoyl-CoA hydratase: QEO92_26840; 3-hydroxyacyl-CoA dehydrogenase / enoyl-CoA hydratase / 3-hydroxybutyryl-CoA epimerase: QEO92_01050.
- Acetoacetate <=> Acetoacetyl-CoA. Succinyl-CoA + Acetoacetate <=> Succinate + Acetoacetyl-CoA (R00410, EC 2.8.3.5). Catalysed by 3-oxoacid CoA-transferase subunit A: QEO92_28980, QEO92_33060; 3-oxoacid CoA-transferase subunit B: QEO92_28975, QEO92_33055, QEO92_33090.
- Acetoacetate => Acetoacetyl-CoA. ATP + Acetoacetate + CoA <=> AMP + Diphosphate + Acetoacetyl-CoA (R01357, EC 6.2.1.16). Catalysed by acetoacetyl-CoA synthetase: QEO92_01740.
- L-Valine <=> 3-Methyl-2-oxobutanoic acid. L-Valine + 2-Oxoglutarate <=> 3-Methyl-2-oxobutanoic acid + L-Glutamate (R01214, EC 2.6.1.42). Catalysed by branched-chain amino acid aminotransferase: QEO92_03620, QEO92_15105, QEO92_31155.
- 2-Methyl-3-oxopropanoate => Propanoyl-CoA. 2-Methyl-3-oxopropanoate + CoA + NAD+ <=> Propanoyl-CoA + CO2 + NADH + H+ (R00922, EC 1.2.1.27). Catalysed by malonate-semialdehyde dehydrogenase (acetylating) / methylmalonate-semialdehyde dehydrogenase: QEO92_01785.
- L-Isoleucine <=> (S)-3-Methyl-2-oxopentanoic acid. L-Isoleucine + 2-Oxoglutarate <=> (S)-3-Methyl-2-oxopentanoic acid + L-Glutamate (R02199, EC 2.6.1.42). Catalysed by branched-chain amino acid aminotransferase: QEO92_03620, QEO92_15105, QEO92_31155.
- L-3-Aminoisobutanoate <=> (S)-Methylmalonate semialdehyde. L-Alanine + (S)-Methylmalonate semialdehyde <=> Pyruvate + L-3-Aminoisobutanoate (R04187, EC 2.6.1.18). Catalysed by beta-alanine--pyruvate transaminase: QEO92_12890, QEO92_14665.

[Compounds on the reference map, across all species]
Acetyl-CoA; Thiamin diphosphate; Succinyl-CoA; Propanoyl-CoA; L-Leucine; 3-Methyl-2-oxobutanoic acid; Acetoacetate; L-Valine; 4-Methyl-2-oxopentanoate; Acetoacetyl-CoA; 2-Methyl-3-oxopropanoate; (S)-3-Hydroxy-3-methylglutaryl-CoA; L-Isoleucine; 2-Methylpropanoyl-CoA; (S)-3-Methyl-2-oxopentanoic acid; (S)-Methylmalonyl-CoA; (R)-3-Amino-2-methylpropanoate; (R)-Methylmalonyl-CoA; Methylmalonate; 3-Methylbutanoyl-CoA; 3-Methylcrotonyl-CoA; 3-Methylglutaconyl-CoA; L-3-Aminoisobutanoate; 2-Methylacetoacetyl-CoA; 2-Methylbut-2-enoyl-CoA; 2-Methylprop-2-enoyl-CoA; (2S,3S)-3-Hydroxy-2-methylbutanoyl-CoA; Branched chain fatty acid; 3-Hydroxyisovaleryl-CoA; (S)-3-Hydroxyisobutyryl-CoA; (S)-3-Hydroxyisobutyrate; (S)-Methylmalonate semialdehyde; Enzyme N6-(lipoyl)lysine; Enzyme N6-(dihydrolipoyl)lysine; 3-Methyl-1-hydroxybutyl-ThPP; [Dihydrolipoyllysine-residue (2-methylpropanoyl)transferase] S-(3-methylbutanoyl)dihydrolipoyllysine; 2-Methyl-1-hydroxypropyl-ThPP; [Dihydrolipoyllysine-residue (2-methylpropanoyl)transferase] S-(2-methylpropanoyl)dihydrolipoyllysine; 2-Methyl-1-hydroxybutyl-ThPP; [Dihydrolipoyllysine-residue (2-methylpropanoyl)transferase] S-(2-methylbutanoyl)dihydrolipoyllysine; (S)-2-Methylbutanoyl-CoA; 3-Hydroxyisovalerate

[Modules complete in this genome]
- Leucine degradation, leucine => acetoacetate + acetyl-CoA (M00036)
- Propanoyl-CoA metabolism, propanoyl-CoA => succinyl-CoA (M00741)

[Related pathways]
- Citrate cycle (TCA cycle); Pyrimidine metabolism; Valine, leucine and isoleucine biosynthesis; Propanoate metabolism; Terpenoid backbone biosynthesis
